Pathway: Sphingolipid metabolism - Malus domestica (apple)
KEGG pathway mdm00600
Organism: Malus domestica (apple) (Eukaryotes > Plants > Eudicots > Rose family)
Projected from a reference pathway through KEGG orthologs, so not all of it need apply to this organism.
Class: Metabolism > Lipid metabolism

## Sphingosine biosynthesis (module M00099, complete in this genome)
1. Palmitoyl-CoA => 3-Dehydrosphinganine. Palmitoyl-CoA + L-Serine <=> 3-Dehydrosphinganine + CoA + CO2 (R01281, EC 2.3.1.50). Catalysed by serine palmitoyltransferase: 103404143, 103441092, 103455938.
2. 3-Dehydrosphinganine => Sphinganine. Reaction R02978. No gene is listed for this step.
3. Sphinganine => Dihydroceramide. Reaction R06517. No gene is listed for this step.
4. Dihydroceramide => N-Acylsphingosine. Dihydroceramide + 2 Ferrocytochrome b5 + Oxygen + 2 H+ <=> N-Acylsphingosine + 2 Ferricytochrome b5 + 2 H2O (R06519, EC 1.14.19.17). Catalysed by sphingolipid 4-desaturase/C4-monooxygenase: 103446428.
5. N-Acylsphingosine => Sphingosine. N-Acylsphingosine + H2O <=> Fatty acid + Sphingosine (R01494, EC 3.5.1.23). Catalysed by neutral ceramidase: 103419179, 114826405.

## Sphingosine degradation (module M00100, complete in this genome)
1. Sphingosine => Sphingosine 1-phosphate. Sphingosine + ATP <=> Sphingosine 1-phosphate + ADP (R01926, EC 2.7.1.91). Catalysed by sphingosine kinase: 103427837.
2. Sphingosine 1-phosphate => Ethanolamine phosphate. Sphingosine 1-phosphate <=> Ethanolamine phosphate + Hexadecenal (R06516, EC 4.1.2.27). Catalysed by sphinganine-1-phosphate aldolase: 103452172.

## Further reactions
  Dihydroceramide => Sphinganine. Dihydroceramide + H2O <=> Fatty acid + Sphinganine (R06518, EC 3.5.1.23). Catalysed by dihydroceramidase: 103434442; neutral ceramidase: 103419179, 114826405.
  Sphinganine => Sphinganine 1-phosphate. ATP + Sphinganine <=> ADP + Sphinganine 1-phosphate (R02976, EC 2.7.1.91). Catalysed by sphingosine kinase: 103427837.
  Sphinganine 1-phosphate => Ethanolamine phosphate. Sphinganine 1-phosphate <=> Ethanolamine phosphate + Hexadecanal (R02464, EC 4.1.2.27). Catalysed by sphinganine-1-phosphate aldolase: 103452172.
  Phytoceramide => Phytosphingosine. Phytoceramide + H2O <=> Fatty acid + Phytosphingosine (R06528, EC 3.5.1.23). Catalysed by neutral ceramidase: 103419179, 114826405.
  Lactosylceramide => Glucosylceramide. Lactosylceramide + H2O <=> Glucosylceramide + D-Galactose (R03355, EC 3.2.1.23). Catalysed by beta-galactosidase: 103411425; beta-galactosidase: 103414756.
  Gangliotriaosylceramide-II3 sulfate => Lactosylceramide sulfate. Gangliotriaosylceramide-II3 sulfate + H2O <=> Lactosylceramide sulfate + N-Acetyl-D-galactosamine (R12963, EC 3.2.1.52). Catalysed by hexosaminidase: 103433494, 103434574, 139193993.
  Globoside => alpha-D-Galactosyl-(1->4)-beta-D-galactosyl-(1->4)-beta-D-glucosyl-(1<->1)-ceramide. alpha-D-Galactosyl-(1->4)-beta-D-galactosyl-(1->4)-beta-D-glucosyl-(1<->1)-ceramide + N-Acetyl-D-galactosamine <=> Globoside + H2O (R04184, EC 3.2.1.52). Catalysed by hexosaminidase: 103433494, 103434574, 139193993.
  D-Galactosyl-N-acetyl-D-galactosaminyl-(N-acetylneuraminyl)-D-galactosyl-D-glucosylceramide => N-Acetyl-D-galactosaminyl-(N-acetylneuraminyl)-D-galactosyl-D-glucosylceramide. D-Galactosyl-N-acetyl-D-galactosaminyl-(N-acetylneuraminyl)-D-galactosyl-D-glucosylceramide + H2O <=> N-Acetyl-D-galactosaminyl-(N-acetylneuraminyl)-D-galactosyl-D-glucosylceramide + D-Galactose (R04633, EC 3.2.1.23). Catalysed by beta-galactosidase: 103414756.
  N-Acetyl-D-galactosaminyl-(N-acetylneuraminyl)-D-galactosyl-D-glucosylceramide => GM3. N-Acetyl-D-galactosaminyl-(N-acetylneuraminyl)-D-galactosyl-D-glucosylceramide + H2O <=> GM3 + N-Acetyl-D-galactosamine (R04586, EC 3.2.1.52). Catalysed by hexosaminidase: 103433494, 103434574, 139193993.
  GA1 => GA2. GA1 + H2O <=> GA2 + D-Galactose (R05112, EC 3.2.1.23). Catalysed by beta-galactosidase: 103414756.
  GA2 => Lactosylceramide. GA2 + H2O <=> Lactosylceramide + N-Acetyl-D-galactosamine (R03492, EC 3.2.1.52). Catalysed by hexosaminidase: 103433494, 103434574, 139193993.

## Other genes on the map
  103450732: prosaposin [K12382]

## Modules complete in this genome
  Sphingosine biosynthesis (M00099)
  Sphingosine degradation (M00100)
  Ceramide biosynthesis (M00094)
